UMP biosynthesis via de novo pathway in Ruminococcus champanellensis 18P13 = JCM 17042

Class: Pyrimidine metabolism. Proteins placed by automatic annotation (unreviewed entries).

Sub-pathway: (S)-dihydroorotate from bicarbonate
Step 1 of 3: carbamoyl-phosphate synthase (glutamine-hydrolyzing) (EC 6.3.5.5); glutaminase (EC 3.5.1.2). Genes: carA (RUM_18720, D4LE73)
  hydrogencarbonate + L-glutamine + 2 ATP + H2O = carbamoyl phosphate + L-glutamate + 2 ADP + phosphate + 2 H(+) [RHEA:18633]
  L-glutamine + H2O = L-glutamate + NH4(+) [RHEA:15889]
Step 1 of 3: carbamoyl-phosphate synthase (glutamine-hydrolyzing) (EC 6.3.5.5); carbamoyl-phosphate synthase (ammonia) (EC 6.3.4.16). Genes: carB (RUM_18730, D4LE74)
  hydrogencarbonate + L-glutamine + 2 ATP + H2O = carbamoyl phosphate + L-glutamate + 2 ADP + phosphate + 2 H(+) [RHEA:18633]
  hydrogencarbonate + NH4(+) + 2 ATP = carbamoyl phosphate + 2 ADP + phosphate + 2 H(+) [RHEA:18029]
Step 2 of 3: aspartate carbamoyltransferase (EC 2.1.3.2). Genes: RUM_04680 (D4LAQ3)
  carbamoyl phosphate + L-aspartate = N-carbamoyl-L-aspartate + phosphate + H(+) [RHEA:20013]
Step 3 of 3: dihydroorotase (EC 3.5.2.3). Genes: pyrC (RUM_18700, D4LE71)
  (S)-dihydroorotate + H2O = N-carbamoyl-L-aspartate + H(+) [RHEA:24296]

Sub-pathway: orotate from (S)-dihydroorotate (NAD(+) route)
Step 1 of 1: dihydroorotate dehydrogenase (NAD(+)) (EC 1.3.1.14). Genes: pyrD (RUM_18750, D4LE76)
  (S)-dihydroorotate + NAD(+) = orotate + NADH + H(+) [RHEA:13513]
  (S)-dihydroorotate + A = orotate + AH2 [RHEA:18073]

Sub-pathway: UMP from orotate
Step 1 of 2: orotate phosphoribosyltransferase (EC 2.4.2.10). Genes: pyrE (RUM_07450, D4LBE6)
  orotidine 5'-phosphate + diphosphate = orotate + 5-phospho-alpha-D-ribose 1-diphosphate [RHEA:10380]
Step 2 of 2: orotidine-5'-phosphate decarboxylase (EC 4.1.1.23). Genes: pyrF (RUM_18710, D4LE72)
  orotidine 5'-phosphate + H(+) = UMP + CO2 [RHEA:11596]

Not placed at a step:
Other members. Genes: pyrK (RUM_18740, D4LE75)
